Organism: Haloferax mucosum ATCC BAA-1512. Proteins placed by automatic annotation (unreviewed entries).

Sub-pathway: 5-aminolevulinate from L-glutamyl-tRNA(Glu)
Step 1 of 2: glutamyl-tRNA reductase (EC 1.2.1.70). Genes: hemA (C440_03918, M0IJA7)
  (S)-4-amino-5-oxopentanoate + tRNA(Glu) + NADP(+) = L-glutamyl-tRNA(Glu) + NADPH + H(+) [RHEA:12344]
Step 2 of 2: glutamate-1-semialdehyde 2,1-aminomutase (EC 5.4.3.8). Genes: hemL (C440_09002, M0IH73)
  (S)-4-amino-5-oxopentanoate = 5-aminolevulinate [RHEA:14265]

Sub-pathway: coproporphyrinogen-III from 5-aminolevulinate
Step 1 of 4: porphobilinogen synthase (EC 4.2.1.24). Genes: C440_08982 (M0IIA8)
  2 5-aminolevulinate = porphobilinogen + 2 H2O + H(+) [RHEA:24064]

Pathway: protoporphyrin-IX biosynthesis (porphyrin-containing compound metabolism) in Haloferax mucosum ATCC BAA-1512.
